A KEGG organism pathway
Organism: Kocuria sp. KD4 (Prokaryotes > Bacteria > Actinomycetota > Kocuria)
Genes are placed on KEGG's reference pathway by orthology. The organism may not use every step.

## Reactions
- Succinate + Quinone => Fumarate + Hydroquinone. Quinone + Succinate <=> Hydroquinone + Fumarate (R02164, EC 1.3.5.1). Catalysed by succinate dehydrogenase flavoprotein subunit: HBK84_03970, HBK84_09545; succinate dehydrogenase iron-sulfur subunit: HBK84_01395, HBK84_03965, HBK84_09550; succinate dehydrogenase cytochrome b subunit: HBK84_01400, HBK84_03975, sdhC (HBK84_09535); succinate dehydrogenase membrane anchor subunit: HBK84_09540.

## Other genes on the map
- HBK84_09435: NAD(P)/FAD-dependent oxidoreductase [K03885; EC 1.6.5.9]
- HBK84_06770: Rieske 2Fe-2S domain-containing protein [K03890; EC 7.1.1.8]
- HBK84_06775: ubiquinol-cytochrome c reductase cytochrome b subunit [K03891; EC 7.1.1.8]
- HBK84_06765: cytochrome c [K03889; EC 7.1.1.8]
- HBK84_06425: protoheme IX farnesyltransferase [K02257; EC 2.5.1.141]
- HBK84_06785: cytochrome c oxidase subunit 4 [K27109; EC 7.1.1.9]
- HBK84_06760: heme-copper oxidase subunit III [K02276; EC 7.1.1.9]
- ctaD (HBK84_06790): cytochrome c oxidase subunit I [K02274; EC 7.1.1.9]
- coxB (HBK84_06795): cytochrome c oxidase subunit II [K02275; EC 7.1.1.9]
- HBK84_06435: heme
- HBK84_05070: F0F1 ATP synthase subunit alpha [K02111; EC 7.1.2.2, 7.2.2.1]
- atpD (HBK84_05080): F0F1 ATP synthase subunit beta [K02112; EC 7.1.2.2, 7.2.2.1]
- HBK84_05075: F0F1 ATP synthase subunit gamma [K02115]
- HBK84_05065: F0F1 ATP synthase subunit delta [K02113]
- HBK84_05085: F0F1 ATP synthase subunit epsilon [K02114]
- atpB (HBK84_05050): F0F1 ATP synthase subunit [K02108]
- HBK84_05060: F0F1 ATP synthase subunit
- atpE (HBK84_05055): ATP synthase F0 subunit [K02110]

Name of this pathway: Oxidative phosphorylation - Kocuria sp. KD4
KEGG pathway kod00190
Class: Metabolism > Energy metabolism

## Modules complete in this genome
- Succinate dehydrogenase, prokaryotes (M00149)
- Cytochrome bc1 complex respiratory unit (M00151)
- Cytochrome c oxidase, prokaryotes (M00155)
- F-type ATPase, prokaryotes and chloroplasts (M00157)
